MapMan bin: DNA damage response > nonhomologous end-joining (NHEJ) repair > LIG4-XRCC4 ligase complex > component XRCC4
Species: Spirodela polyrhiza
Database: MapMan bin assignment (PLAZA 5.0)
Identifier: 14.4.3.2
Parent bin: DNA damage response > nonhomologous end-joining (NHEJ) repair > LIG4-XRCC4 ligase complex

Genes assigned to this bin (1):
- Spipo9G0000200
